A KEGG organism pathway
Organism: Mangrovimonas cancribranchiae (Prokaryotes > Bacteria > Bacteroidota > Mangrovimonas)
The steps and any description are KEGG's general ones. This genome's genes are matched to them by orthology.
Only part of this genome's gene assignments is listed here.

## Genes
- secA (R3L15_03670): preprotein translocase subunit SecA [K03070; EC 7.4.2.8]
- secE (R3L15_08595): preprotein translocase subunit SecE [K03073]
- secG (R3L15_10465): preprotein translocase subunit SecG [K03075]
- secY (R3L15_02360): preprotein translocase subunit SecY [K03076]
- ffh (R3L15_03190): signal recognition particle subunit SRP54 [K03106; EC 3.6.5.4]
- ftsY (R3L15_03515): fused signal recognition particle receptor [K03110]
- yajC (R3L15_04015): preprotein translocase subunit YajC [K03210]
- yidC (R3L15_03590): YidC/Oxa1 family membrane protein insertase [K03217]
- ribD (R3L15_07440): diaminohydroxyphosphoribosylaminopyrimidine deaminase / 5-amino-6-(5-phosphoribosylamino)uracil reductase [K11752; EC 3.5.4.26, 1.1.1.193]
- secDF (R3L15_03280): SecD/SecF fusion protein [K12257]
- R3L15_14060: efflux transporter outer membrane subunit [K18139]

This pathway is Quorum sensing - Mangrovimonas cancribranchiae.
KEGG pathway mcaa02024
Class: Cellular Processes > Cellular community - prokaryotes
